Biosynthesis of siderophore group nonribosomal peptides in Selaginella moellendorffii
Subsystem of Path2Models BMID000000141431, a genome-scale metabolic model of Selaginella moellendorffii. It holds 1 reaction and 2 genes.
The model assigns no subsystems; reactions are grouped by the KEGG pathway of their KEGG reaction, so a group may be only a fragment of its pathway. Arrows are two-way because the pipeline did not curate directions.

reaction | equation | compartment | EC | gene rule | PMID
MNXR3070_i: chorismate hydroxymutase | chorismate(2-) ⇌ isochorismate(2-) | intracellular | 5.4.4.2, 5.4.99.6 | LOC9648771 [SELMODRAFT_121384] or LOC9639812 [SELMODRAFT_123591] | -